Organism: Cnuibacter physcomitrellae XAT, genome GCF_002096055.1 (Actinomycetota); 1 of 27 orthologous groups of one pathway present.

- GspO, Type II secretion system/type IV prepilin peptidase GspO/PulO/PilD (COG1989): B5808_RS11290 (WP_085019879.1, 156 aa)
Not found in this genome: EpsS (COG6003), FimT (COG4970), GspC (COG3031), GspD (COG1450), GspE (COG2804), GspF (COG1459), GspL (COG4972), GspM (COG3166), GspN (COG6001), GspO (COG2165), GspS (COG6002), ComE (COG4796), PulJ (COG4795), PilO (COG3167), FimV (COG3170), PilA (COG4969), PilE (COG4968), PilF (COG3063), PilJ (COG6004), PilT (COG2805), PilV (COG4967), PilW (COG4966), PilX (COG4726), PilY1 (COG3419), PilX2 (COG6006), PilY2 (COG6005)

Pathway or system: Type II secretion/Type IV pili.
